Glyoxylate cycle in Mycobacterium stomatepiae

Class: Carbohydrate metabolism. Proteins placed by automatic annotation (unreviewed entries).

Sub-pathway: (S)-malate from isocitrate
Step 2 of 2: malate synthase (EC 2.3.3.9). Genes: glcB (MSTO_07520, A0A7I7Q3E3)
  glyoxylate + acetyl-CoA + H2O = (S)-malate + CoA + H(+) [RHEA:18181]
